Organism: Chthonomonas calidirosea T49. Proteins placed by automatic annotation (unreviewed entries).

Sub-pathway: pyridoxine 5'-phosphate from D-erythrose 4-phosphate
Step 3 of 5: phosphoserine transaminase (EC 2.6.1.52). Genes: serC (CCALI_00700, S0ETL5)
  4-(phosphooxy)-L-threonine + 2-oxoglutarate = (R)-3-hydroxy-2-oxo-4-phosphooxybutanoate + L-glutamate [RHEA:16573]
  O-phospho-L-serine + 2-oxoglutarate = 3-phosphooxypyruvate + L-glutamate [RHEA:14329]

Pathway: pyridoxine 5'-phosphate biosynthesis (cofactor biosynthesis) in Chthonomonas calidirosea T49.
